Pathway: Nitrotoluene degradation - Amycolatopsis mediterranei S699
KEGG pathway amn00633
Organism: Amycolatopsis mediterranei S699 (Prokaryotes > Bacteria > Actinomycetota > Amycolatopsis)
The steps and any description are KEGG's general ones. This genome's genes are matched to them by orthology.
Class: Metabolism > Xenobiotics biodegradation and metabolism

## Reactions
- Trinitrotoluene => 4-Hydroxylamino-2,6-dinitrotoluene. Trinitrotoluene + 2 NADPH + 2 H+ <=> 4-Hydroxylamino-2,6-dinitrotoluene + 2 NADP+ + H2O (R08014, EC 1.-.-.-). Catalysed by N-ethylmaleimide reductase: RAM_04920.
- 2,4-Diamino-6-nitrotoluene <=> 2,4-Diamino-6-hydroxylaminotoluene (R08034, EC 1.12.99.6). Catalysed by hydrogenase large subunit: RAM_19320; hydrogenase small subunit: RAM_19250, RAM_19325.
- Trinitrotoluene => 4-Hydroxylamino-2,6-dinitrotoluene. Trinitrotoluene + 2 NADH + 2 H+ <=> 4-Hydroxylamino-2,6-dinitrotoluene + 2 NAD+ + H2O (R08017, EC 1.-.-.-). Catalysed by N-ethylmaleimide reductase: RAM_04920.
- Trinitrotoluene => 2-Hydroxylamino-4,6-dinitrotoluene. Trinitrotoluene + 2 NADH + 2 H+ <=> 2-Hydroxylamino-4,6-dinitrotoluene + 2 NAD+ + H2O (R08042, EC 1.-.-.-). Catalysed by N-ethylmaleimide reductase: RAM_04920.
